Mesodermal commitment pathway
Organism: Gallus gallus. WikiPathways WP2857.
This pathway was inferred from Homo sapiens pathway WP2857.gpml (WP2857_r137825) with a 85.0% conversion rate.
Classified as: regulatory pathway

Model depicting mesodermal specification based on the literature and highly enriched gene expression profiles via comparison across dozens of independent induced and embryonic pluripotent stem cell lines, following differentiation to multiple lineages (ectoderm, mesoderm, endoderm, embryoid body). The underlying genomic data can be obtained from www.synapse.org.

Proteins on this pathway have targeted assays available via the CPTAC Assay Portal.

Developed using Gene Ontology mesoderm process associated genes and interactions from the software NetPerspective (AltAnalyze). A preliminary layout was obtained using the exported SIF file in Cytoscape's Cerebral plugin.

Interactions (the order is not curated; it follows the arrows of the diagram):
1. INHBA -- WNT3A
2. INHBA leads to BMP4
3. INHBA inhibits NODAL
4. INHBA leads to ACVR2A
5. INHBA leads to ACVR2B
6. INHBA leads to ACVR1
7. WNT3A leads to DKK1
8. DKK1 leads to WNT3
9. WNT3 leads to DKK1
10. WNT3 leads to (FZD4, FZD5, FZD8)
11. (FZD4, FZD5, FZD8) leads to T (dashed line; PMID 10617567)
12. WNT3 needs T
13. (ZIC2, TRIM28, MEIS1, ADAM19, FOXA2, MSGN1, FGF8, AXIN2) needs T (PMID 10617567)
14. (ZIC2, TRIM28, MEIS1, ADAM19, FOXA2, MSGN1, FGF8, AXIN2) leads to Mesoderm Specification
15. BMP4 leads to BMPR1A
16. BMP4 leads to BMPR2
17. BMP4 -- SMAD1
18. BMPR1A leads to BMPR2
19. BMPR1A leads to ACVR1
20. BMPR1A leads to SMAD1
21. BMPR2 leads to BMP4
22. BMPR2 leads to BMPR1A
23. BMPR2 -- ACVR1
24. BMPR2 leads to SMAD1
25. ACVR1 -- ACVR2A
26. ACVR1 leads to BMPR1A
27. ACVR1 -- BMPR2
28. ACVR1 -- SMAD3
29. ACVR1 leads to SMAD1
30. ACVR1 leads to SMAD2Z
31. ACVR2A -- ACVR1
32. SMAD3 leads to BMP7
33. SMAD3 -- EPB41L5
34. SMAD3 -- YAP1
35. SMAD3 leads to SMAD1
36. SMAD3 leads to AXIN1
37. SMAD3 leads to SMAD2Z
38. SMAD3 -- SMAD4
39. SMAD3 leads to SNAI1
40. BMP7 leads to ACVR2A
41. BMP7 leads to BMPR1A
42. BMP7 leads to BMPR2
43. BMP7 -- ACVR2B
44. BMP7 leads to ACVR1
45. BMP7 -- SMAD1
46. ACVR2B -- SMAD2Z
47. SMAD2Z -> NODAL (transcription/translation)
48. SMAD2Z -- PRKAR1A
49. SMAD2Z -- SMAD3
50. SMAD2Z -- EPB41L5
51. SMAD2Z -- YAP1
52. SMAD2Z -- SMAD1
53. SMAD2Z leads to FOXH1
54. SMAD2Z leads to LEF1
55. SMAD2Z leads to NANOG
56. NODAL leads to ACVR2A
57. NODAL leads to ACVR2B
58. NODAL -- SMAD2Z
59. PRKAR1A leads to PRKACA
60. PRKACA leads to RPL38
61. PRKACA leads to PRKAR1A
62. PRKACA leads to HAND1
63. YAP1 -- TEAD1
64. YAP1 -- SMAD2Z
65. TEAD1 -- YAP1
66. TEAD1 -- SRF
67. SRF leads to HMGA2
68. HMGA2 -- SMAD1
69. SMAD1 leads to SMAD3
70. SMAD1 -- YAP1
71. SMAD1 -- SMAD2Z
72. SMAD1 -- SMAD4
73. SMAD4 -- SMAD3
74. SMAD4 -- SMAD1
75. SMAD4 -- SMAD2Z
76. SMAD4 -- SNAI1
77. SMAD4 leads to LEF1
78. SMAD4 leads to TCF7L1
79. LEF1 -- SMAD3
80. LEF1 leads to NANOG
81. NANOG -> NODAL (transcription/translation)
82. NANOG -> EOMES (transcription/translation)
83. NANOG leads to GDF3
84. NANOG leads to TBX3
85. TBX3 -> KLF4 (transcription/translation)
86. KLF4 -- SMAD3
87. KLF4 -- SMAD2Z
88. KLF4 leads to SRF
89. TCF7L1 -> SNAI1 (transcription/translation)
90. TCF7L1 -> NANOG (transcription/translation)
91. FOXH1 -> NODAL (transcription/translation)
92. FOXH1 -- SMAD3
93. FOXH1 leads to SMAD2Z
94. FOXH1 -- SMAD4
95. AXIN1 -- SMAD3
96. AXIN1 -- HTT
97. HTT leads to SETD2
98. SETD2 -- SMAD3
99. SETD2 leads to HTT
100. NOG inhibits AMH
101. NOG leads to BMP4
102. NOG inhibits BMP7
103. AMH leads to BMPR2
104. TWSG1 leads to CHRD
105. TWSG1 leads to BMP4
106. TWSG1 leads to BMP7
107. CHRD inhibits AMH
108. CHRD leads to BMP4
109. CHRD inhibits BMP7
110. FGFR1 -- JAK2
111. FGFR1 leads to SNAI1
112. MIR125B1 inhibits (POU3F1, NANOG) (dashed line; PMID 22545159)
113. (gga-mir-200a, MIR141-5p) inhibits MIR200A and MIR141 Targets (Induced in Endoderm) (KLF5, PAX6, ARID5B, HNF4A, GATA6, FOXC1, FOXA1, PITX2, FOXA2, RARB, BHLHE40, GATA3, SOX17)
114. MIR653 inhibits MIR653 Targets (Induced in Stem Cells) (PLCH1, WDFY2, SESN1, DDAH1, PBX1, PARP8, HPRT1, TCF4, ACACA, TRERF1)
115. MIR653 inhibits MIR653 Targets (Induced in Ectoderm) (WDFY2, PARP8, RGS10, CUL4B, SESN1, SCHIP1, PLCH1, TRIM5, CEP250, PBX1, SLC2A12, C11orf30, ATP8B2, HPRT1, VAV3, TCF4)
116. MIR372 inhibits MIR372 Targets (Induced in Stem Cells) (WDCP, CSRP2, CCND1, CCDC6, ASCC3, CCDC88A, ARL4A, C6orf201)
117. MIR372 inhibits MIR372 Targets (Induced in Ectoderm) (ATP8B2, CEP250, C11orf30, C9orf72, CSRP2, ARL4A, CCND1)
118. MIR373 inhibits MIR373 Targets (Induced in Ectoderm) (ZNF462, ELP4, PHF6, TOX3, C11orf30)
119. MIR373 inhibits MIR373 Targets (Induced in Stem Cells)
120. TEAD2 -- YAP1
121. LATS1 leads to YAP1
122. MACF1 -- AXIN1
123. PPP2CA -- AXIN1
124. gga-mir-375 inhibits MIR375 Targets (Induced in Ectoderm) (PIAS1, NLK, BCORL1, DIP2A, AHDC1, CRTC1, ELK4, PBX3, ZFHX4)
125. gga-mir-375 inhibits MIR375 Targets (Induced in Stem Cells) (UBR5, SOX21, C1QBP, ZIC3, TRIM71, DNMT3B, WDHD1, JARID2, CTBP2, MTF2, ZIC5, AEBP2, NCAPG2, ZNF281, GRHL2, TET1)
126. gga-mir-302c inhibits LEFTY1 (PMID 21266536)
127. LEFTY1 inhibits NODAL
128. EXT1 -- EXT2
129. (EXT1, EXT2) leads to Mesoderm Specification
130. SMAD6 inhibits TBX6 (PMID 19561075)
131. TBX6 leads to DLL1
132. TBX6 leads to HES7 (PMID 11260262)
133. TBX6 inhibits SOX2 (PMID 21331042)
134. DLL1 leads to Mesoderm Specification (PMID 15986483)
135. HES7 inhibits Ectoderm Specification
136. SOX2 leads to Ectoderm Specification
137. FOXC1 leads to TBX1
138. TBX1 inhibits SMAD1
139. LEFTY1 needs SOX2
140. LEFTY1 needs NFE2L2
141. FOXC2 leads to TBX1
142. KDM6A -- SRF
143. MIXL1 leads to Mesoderm Specification

Genes and proteins (142): PIAS1, NLK, BCORL1, DIP2A, AHDC1, CRTC1, ELK4, PBX3, ZFHX4, PLCH1, WDFY2, WDCP, PRKACA, EOMES, NOG, GDF3, RARG, PARP8, NODAL, GRHL2, SMAD1, SESN1, RGS10, SMAD3, FOXC1, KLF5, JAK2, ZIC2, CSRP2, CUL4B, SMAD4, DLL1, YAP1, EXT1, DDAH1, TRIM28, ATP8B2, CCND1, PAX6, ASCC3, ZNF462, NABP2, MEIS1, BMP4, gga-mir-302c, HTT, TEAD1, BMPR2, CEP250, C11orf30, MACF1, PBX1, ARID5B, TBX6, CCDC6, ELP4, ACVR2A, SCHIP1, HNF4A, ADAM19, C9orf72, TBX3, GATA6, SMAD6, WNT3A, TCF7L1, PHF6, FGFR1, LATS1, TBX1, CCDC88A, KDM6A, AXIN1, HPRT1, ARL4A, EPB41L5, MBTD1, BMP7, ACVR2B, NANOG, FOXA1, TCF4, SNAI1, FOXA2, TOX3, POU3F1, MIXL1, RPL38, SLC2A12, PITX2, CHRD, FOXC2, WNT3, ACACA, KLF4, SETD2, BMPR1A, TOX, INHBA, TRERF1, SOX2, MSGN1, LEF1, PRKAR1A, gga-mir-200a, HMGA2, SRF, TWSG1, HAND1, PPP2CA, ACVR1, SMAD2Z, DKK1, EXT2, RARB, LEFTY1, BHLHE40, VAV3, AMH, GATA3, SOX17, FZD4, FZD5, FZD8, FGF8, AXIN2, NFE2L2, gga-mir-375, UBR5, SOX21, C1QBP, ZIC3, TRIM71, DNMT3B, WDHD1, JARID2, CTBP2, MTF2, ZIC5, AEBP2, NCAPG2, TET1

Diagram labels: Nucleus
References:
- Takemoto T et al. (2011) Tbx6-dependent Sox2 regulation determines neural or mesodermal fate in axial stem cells. Nature. PMID 21331042
- Bessho Y et al. (2001) Hes7: a bHLH-type repressor gene regulated by Notch and expressed in the presomitic mesoderm. Genes Cells. PMID 11260262
- Barroso-delJesus A et al. (2011) The Nodal inhibitor Lefty is negatively modulated by the microRNA miR-302 in embryonic stem cells. FASEB J. PMID 21266536
- Wong SS et al. (2012) miR-125b promotes early germ layer specification through Lin28/let-7d and preferential differentiation of mesoderm in embryonic stem cells. PLoS One. PMID 22545159
- Chen YL et al. (2009) Smad6 inhibits the transcriptional activity of Tbx6 by mediating its degradation. J Biol Chem. PMID 19561075
- White PH et al. (2005) Dll1 is a downstream target of Tbx6 in the paraxial mesoderm. Genesis. PMID 15986483
- Yamaguchi TP et al. (1999) T (Brachyury) is a direct target of Wnt3a during paraxial mesoderm specification. Genes Dev. PMID 10617567